1354300.3 (emmamglass/ProbioticsAndWomensHealth): Folate biosynthesis
Organism: Peptoniphilus mikwangii
10 reactions and 8 genes.
The model file names no subsystems; reactions are grouped by the subsystem or pathway that their identifiers have in BiGG, VMH, KEGG or MetaCyc, so a group may be only a fragment of its pathway.
Identifiers like fma:FMG_0883 are KEGG genes, often of other species, which seem to stand in for this genome's matching genes.

- H2O + GTP → Formamidopyrimidine nucleoside triphosphate + H+ in the cytosol. Gtp 8,9-Hydrolase (EC 3.5.4.16), encoded by fma:FMG_0883 or ped:ING2D1G_0962.
- H2O + Formamidopyrimidine nucleoside triphosphate ⇌ 2,5-Diaminopyrimidine nucleoside triphosphate + Formate + H+ in the cytosol. Formamidopyrimidine Nucleoside Triphosphate Amidohydrolase (EC 3.5.4.16), encoded by fma:FMG_0883 or ped:ING2D1G_0962.
- 2,5-Diaminopyrimidine nucleoside triphosphate ⇌ 2,5-Diamino-6-(5'-triphosphoryl-3',4'-trihydroxy-2'-oxopentyl)- amino-4-oxopyrimidine in the cytosol. 2,5-Diaminopyrimidine Nucleoside Triphosphate Mutase (EC 3.5.4.16), encoded by fma:FMG_0883 or ped:ING2D1G_0962.
- 2,5-Diamino-6-(5'-triphosphoryl-3',4'-trihydroxy-2'-oxopentyl)- amino-4-oxopyrimidine → 7,8-Dihydroneopterin 3'-triphosphate + H2O in the cytosol. 2-Amino-4-Hydroxy-6-(Erythro-1,2,3-Trihydroxypropyl) Dihydropteridine Triphosphate Hydrolase (EC 3.5.4.16), encoded by fma:FMG_0883 or ped:ING2D1G_0962.
- H2O + GTP → 8-amino-2,12,12-trihydroxy-4,4a,5a,6,9,10,11,11a,12,12a-decahydro-[1,3,2]dioxaphosphinino[4',5':5,6]pyrano[3,2-g]pteridine 2-oxide + PPi + H+ in the cytosol. Molybdenum Cofactor Biosynthesis Protein 1 (EC 4.1.99.18), encoded by acti:UA75_28940 or pmic:NW74_07625.
- Dihydroneopterin ⇌ Glycolaldehyde + 6-hydroxymethyl dihydropterin in the cytosol. Dihydroneopterin Aldolase (EC 4.1.2.25), encoded by fmo:C4N19_01000.
- 6-hydroxymethyl dihydropterin + ABEE ⇌ H2O + Dihydropteroate in the cytosol. 2-Amino-4-hydroxy-6-hydroxymethyl-7,8-dihydropteridine:4- (EC 2.5.1.15), encoded by phar:NCTC13077_00093.
- ATP + L-Glutamate + Dihydropteroate → Dihydrofolate + ADP + Phosphate + H+ in the cytosol. 7,8-dihydrofolate synthetase (EC 6.3.2.12, 6.3.2.17), encoded by ped:ING2D1G_0069 or ped:ING2D1G_0836.
- ATP + 6-hydroxymethyl dihydropterin ⇌ AMP + 2 H+ + 2-Amino-4-hydroxy-6-hydroxymethyl-7-8-dihydropteridinediphosphate in the cytosol. 2-amino-4-hydroxy-6-hydroxymethyldihydropteridine diphosphokinase (EC 2.7.6.3), encoded by fmo:C4N19_01000.
- ABEE + 2-Amino-4-hydroxy-6-hydroxymethyl-7-8-dihydropteridinediphosphate → Dihydropteroate + PPi in the cytosol. (2-amino-4-hydroxy-7,8-dihydropteridin-6-yl)methyl-diphosphate:4-aminobenzoate 2-amino-4-hydroxydihydropteridine-6-methenyltransferase (EC 2.5.1.15), encoded by phar:NCTC13077_00093.